# Coxa Vara

Organism: Mus musculus
Source: Rat Genome Database disease ontology annotations
Evidence codes: ISO sequence orthology

Hip deformity in which the femoral neck leans forward resulting in a decrease in the angle between femoral neck and its shaft. It may be congenital often syndromic, acquired, or developmental.

Genes annotated directly (4):
- Col2a1 (collagen, type II, alpha 1): ISO from ClinVar PMID:25741868
- Pex7 (peroxisomal biogenesis factor 7): ISO from ClinVar PMID:25741868
- Rpl13 (ribosomal protein L13): ISO from ClinVar PMID:23956136
- Trpv4 (transient receptor potential cation channel, subfamily V, member 4): ISO from ClinVar PMID:19232556

Further genes annotated to more specific terms (2):
Prg4, Tbx4

Identifier: DOID:9005226
Synonyms: Acquired Coxa Vara; Acquired Coxa Varas; Acquired Coxa Varus; Congenital Coxa Vara; Congenital Coxa Varas; Congenital Coxa Varus
Parent terms: is a Bone Anteversion
Child terms with annotated genes: camptodactyly-arthropathy-coxa vara-pericarditis syndrome (1); ischiocoxopodopatellar syndrome (1)
